Prephenate biosynthesis in Trinickia fusca

Class: Metabolic intermediate biosynthesis. Proteins placed by automatic annotation (unreviewed entries).

Sub-pathway: prephenate from chorismate
Step 1 of 1: chorismate mutase (EC 5.4.99.5). Genes: D7S89_06525 (A0A494XT78)
  chorismate = prephenate [RHEA:13897]
Step 1 of 1: chorismate mutase (EC 5.4.99.5); prephenate dehydratase (EC 4.2.1.51). Genes: pheA (D7S89_15645, A0A494XAY7), pheA (D7S89_00540, A0A494XWX7)
  chorismate = prephenate [RHEA:13897]
  prephenate + H(+) = 3-phenylpyruvate + CO2 + H2O [RHEA:21648]
